Organism: Bucorvus abyssinicus. Proteins placed by automatic annotation (unreviewed entries).

Member: aldose 1-epimerase (EC 5.1.3.3). Genes: Galm (BUCABY_R04074, A0A7K4YXU6)
  alpha-D-glucose = beta-D-glucose [RHEA:10264]
  alpha-D-galactose = beta-D-galactose [RHEA:28675]
Member: UDP-glucose--hexose-1-phosphate uridylyltransferase (EC 2.7.7.12). Genes: Galt (BUCABY_R13525, A0A7K4Y6L8)
  alpha-D-galactose 1-phosphate + UDP-alpha-D-glucose = alpha-D-glucose 1-phosphate + UDP-alpha-D-galactose [RHEA:13989]
Member: UDP-glucose 4-epimerase (EC 5.1.3.2); UDP-N-acetylglucosamine 4-epimerase (EC 5.1.3.7). Genes: Gale (BUCABY_R13653, A0A7K4YDZ7)
  UDP-alpha-D-glucose = UDP-alpha-D-galactose [RHEA:22168]
  UDP-N-acetyl-alpha-D-glucosamine = UDP-N-acetyl-alpha-D-galactosamine [RHEA:20517]

Pathway: galactose metabolism (carbohydrate metabolism) in Bucorvus abyssinicus.
